Organism: Sorghum bicolor
Source: MapMan bin assignment (PLAZA 5.0)

Genes assigned to this bin (1):
- LOC8072430 (chaperone protein dnaJ 8, chloroplastic)

MapMan bin: Protein translocation > chloroplast > outer envelope TOC translocation system > regulatory factor (Toc12)
Identifier: 23.1.2.5
Parent bin: Protein translocation > chloroplast > outer envelope TOC translocation system
